Virion - Ebolavirus, Lyssavirus and Morbillivirus - Apteryx mantelli mantelli (North Island brown kiwi)
KEGG pathway aam03265
Organism: Apteryx mantelli mantelli (North Island brown kiwi) (Eukaryotes > Animals > Birds > Palaeognathae)
The steps and any description are KEGG's general ones. This genome's genes are matched to them by orthology.
Class: Genetic Information Processing > Information processing in viruses

Genes:
* NPC1 (106482292): NPC intracellular cholesterol transporter 1 [K12385]
* CHRNA1 (106499154): cholinergic receptor nicotinic alpha 1 subunit [K04803]
* NCAM2 (106494881): neural cell adhesion molecule 2 [K06491]
* NCAM1 (106497734): neural cell adhesion molecule 1 [K06491]
* SLAMF1 (106482316): signaling lymphocytic activation molecule family member 1 [K06536]
* NECTIN4 (106482204): nectin cell adhesion molecule 4 [K06593]
* 106500198: hepatic lectin-like [K06563]
